# C5-Branched dibasic acid metabolism - Bacteroides pectinophilus
KEGG pathway bpen00660
Organism: Bacteroides pectinophilus (Prokaryotes > Bacteria > Clostridia > unclassified Eubacteriales)
Projected from a reference pathway through KEGG orthologs, so not all of it need apply to this organism.
Class: Metabolism > Carbohydrate metabolism

## Isoleucine biosynthesis, pyruvate => 2-oxobutanoate (module M00535, partly present)
1. Pyruvate => (R)-2-Methylmalate. Reaction R07399. No gene is listed for this step.
2. (R)-2-Methylmalate <=> 2-Methylmaleate. (R)-2-Methylmalate <=> 2-Methylmaleate + H2O (R03896, EC 4.2.1.35). Catalysed by 3-isopropylmalate/(R)-2-methylmalate dehydratase large subunit: NQ488_13850, NQ488_13860; 3-isopropylmalate/(R)-2-methylmalate dehydratase small subunit: NQ488_13855, leuD (NQ488_13865).
3. 2-Methylmaleate <=> D-erythro-3-Methylmalate. 2-Methylmaleate + H2O <=> D-erythro-3-Methylmalate (R03898, EC 4.2.1.35). Catalysed by 3-isopropylmalate/(R)-2-methylmalate dehydratase large subunit: NQ488_13850, NQ488_13860; 3-isopropylmalate/(R)-2-methylmalate dehydratase small subunit: NQ488_13855, leuD.
4. D-erythro-3-Methylmalate <=> 2-Oxobutanoate. 2-Oxobutanoate + CO2 + NADH + H+ <=> D-erythro-3-Methylmalate + NAD+ (R00994, EC 1.1.1.85). Catalysed by 3-isopropylmalate dehydrogenase: leuB (NQ488_06285).

## Further reactions
Pyruvate => (S)-2-Acetolactate. (S)-2-Acetolactate + CO2 <=> 2 Pyruvate (R00226, EC 2.2.1.6). Catalysed by acetolactate synthase I/II/III large subunit: NQ488_00815, ilvB (NQ488_06295); acetolactate synthase I/III small subunit: ilvN (NQ488_05545).
